L-proline biosynthesis in Phycicoccus duodecadis

Class: Amino-acid biosynthesis. Proteins placed by automatic annotation (unreviewed entries).

Sub-pathway: L-glutamate 5-semialdehyde from L-glutamate
Step 1 of 2: glutamate 5-kinase (EC 2.7.2.11). Genes: proB (ATL31_0596, A0A2N3YG22)
  L-glutamate + ATP = L-glutamyl 5-phosphate + ADP [RHEA:14877]
Step 2 of 2: glutamate-5-semialdehyde dehydrogenase (EC 1.2.1.41). Genes: proA (ATL31_0593, A0A2N3YG11)
  L-glutamate 5-semialdehyde + phosphate + NADP(+) = L-glutamyl 5-phosphate + NADPH + H(+) [RHEA:19541]

Sub-pathway: L-proline from L-glutamate 5-semialdehyde
Step 1 of 1: pyrroline-5-carboxylate reductase (EC 1.5.1.2). Genes: proC (ATL31_1269, A0A2N3YI12)
  L-proline + NAD(+) = (S)-1-pyrroline-5-carboxylate + NADH + 2 H(+) [RHEA:14105]
  L-proline + NADP(+) = (S)-1-pyrroline-5-carboxylate + NADPH + 2 H(+) [RHEA:14109]
